# Folate transport and metabolism - Otolemur garnettii (small-eared galago)
KEGG pathway oga04981
Organism: Otolemur garnettii (small-eared galago) (Eukaryotes > Animals > Mammals > Primates)
The steps and any description are KEGG's general ones. This genome's genes are matched to them by orthology.
Class: Organismal Systems > Digestive system

Genes
DHFR (100950697): dihydrofolate reductase isoform X1 [K00287; EC 1.5.1.3]
MTHFD1 (100946648): C-1-tetrahydrofolate synthase, cytoplasmic isoform X2 [K00288; EC 1.5.1.5, 3.5.4.9, 6.3.4.3]
BHMT (100945871): betaine--homocysteine S-methyltransferase 1 isoform X1 [K00544; EC 2.1.1.5]
BHMT2 (100945549): S-methylmethionine--homocysteine S-methyltransferase BHMT2 isoform X2 [K00547; EC 2.1.1.10]
MTR (100942993): methionine synthase isoform X1 [K00548; EC 2.1.1.13]
TYMS (100964322): thymidylate synthase [K00560; EC 2.1.1.45]
SHMT2 (100951242): serine hydroxymethyltransferase, mitochondrial [K00600; EC 2.1.2.1]
SHMT1 (100960593): serine hydroxymethyltransferase, cytosolic [K00600; EC 2.1.2.1]
FPGS (100954677): folylpolyglutamate synthase, mitochondrial isoform X1 [K01930; EC 6.3.2.17]
MTHFS (105886483): 5-formyltetrahydrofolate cyclo-ligase isoform X1 [K01934; EC 6.3.3.2]
100966263: solute carrier organic anion transporter family, member 1B [K05043]
ABCC1 (100960063): multidrug resistance-associated protein 1 [K05665; EC 7.6.2.3]
ABCC2 (100951440): ATP-binding cassette, subfamily C (CFTR/MRP), member 2 [K05666]
100940491: ATP-binding cassette, subfamily C (CFTR/MRP), member 3 [K05667]
ABCC5 (100966549): ATP-binding cassette, subfamily C (CFTR/MRP), member 5 [K05668]
ABCC4 (100945891): ATP-binding cassette, subfamily C (CFTR/MRP), member 4 [K05673]
ABCG2 (100957428): ATP-binding cassette sub-family G member 2 isoform X2 [K05681]
SLC22A6 (100941805): MFS transporter, OCT family, solute carrier family 22 (organic anion transporter), member 6 [K08203]
SLC22A8 (100942340): MFS transporter, OCT family, solute carrier family 22 (organic anion transporter), member 8 [K08205]
100944015: folate receptor alpha [K13649]
100951286: folate receptor beta [K13649]
FOLR3 (100951599): LOW QUALITY PROTEIN: folate receptor gamma [K13649]
SLCO2B1 (100946561): solute carrier organic anion transporter family, member 2B [K14352]
FOLH1B (100962089): putative N-acetylated-alpha-linked acidic dipeptidase [K14592; EC 3.4.17.21]
SLC19A1 (100946245): solute carrier family 19 (folate transporter), member 1 [K14609]
SLC46A1 (100954529): MFS transporter, PCFT/HCP family, solute carrier family 46 (folate transporter), member 1 [K14613]
MTHFR (100960485): methylenetetrahydrofolate reductase [K25004; EC 1.5.1.53]
